# O-Antigen nucleotide sugar biosynthesis - Baekduia sp. Peel2402
KEGG pathway baek00541
Organism: Baekduia sp. Peel2402
The steps and any description are KEGG's general ones. This genome's genes are matched to them by orthology.
Only part of this genome's gene assignments is listed here.
Class: Metabolism > Glycan biosynthesis and metabolism

[Reactions]
  N-Acetyl-alpha-D-glucosamine 1-phosphate => UDP-N-acetyl-alpha-D-glucosamine. UTP + N-Acetyl-alpha-D-glucosamine 1-phosphate <=> Diphosphate + UDP-N-acetyl-alpha-D-glucosamine (R00416, EC 2.7.7.23). Catalysed by bifunctional UDP-N-acetylglucosamine pyrophosphorylase / glucosamine-1-phosphate N-acetyltransferase: glmU (ACT01A_10915).
